A KEGG organism pathway
Organism: Chitinibacter mangrovi (Prokaryotes > Bacteria > Betaproteobacteria > Chitinibacter)
Projected from a reference pathway through KEGG orthologs, so not all of it need apply to this organism.
Only part of this genome's gene assignments is listed here.

[Genes]
* metH (ABHF33_07675): 5-methyltetrahydrofolate--homocysteine methyltransferase [K00548; EC 2.1.1.13]

Name of this pathway: Cobalamin transport and metabolism - Chitinibacter mangrovi
KEGG pathway cmav04980
Class: Organismal Systems > Digestive system
